Organism: Levilactobacillus suantsaiihabitans. Proteins placed by automatic annotation (unreviewed entries).

Sub-pathway: (S)-lactate from pyruvate
Step 1 of 1: L-lactate dehydrogenase (EC 1.1.1.27). Genes: ldh (EGT51_09220, A0A4Z0J7K4)
  (S)-lactate + NAD(+) = pyruvate + NADH + H(+) [RHEA:23444]

Pathway: pyruvate fermentation to lactate (fermentation) in Levilactobacillus suantsaiihabitans.
